Photosynthesis > photophosphorylation > photosystem II > photosynthetic acclimation > regulatory phosphorylation > phosphatase (PPH1/TAP38)
Spirodela polyrhiza, MapMan bin assignment (MapMan store resource 545)

Identifier: 1.1.1.5.1.3
Parent bin: Photosynthesis > photophosphorylation > photosystem II > photosynthetic acclimation > regulatory phosphorylation

Genes assigned to this bin (1):
- spipo8g0049700
